Organism: Neoundibacterium parvum. Proteins placed by automatic annotation (unreviewed entries).

Sub-pathway: L-homocysteine from S-adenosyl-L-homocysteine
Step 1 of 1: adenosylhomocysteinase (EC 3.13.2.1). Genes: ahcY (EJN92_05100, A0A3Q9BU13)
  S-adenosyl-L-homocysteine + H2O = L-homocysteine + adenosine [RHEA:21708]

Pathway: L-homocysteine biosynthesis (amino-acid biosynthesis) in Neoundibacterium parvum.
